A KEGG organism pathway
Organism: Pseudomonas khavaziana (Prokaryotes > Bacteria > other Gammaproteobacteria > Pseudomonas)
Projected from a reference pathway through KEGG orthologs, so not all of it need apply to this organism.
Only part of this genome's gene assignments is listed here.

[Reaction sequence 1 (genes listed for only part of it)]
1. L-Methionine => S-Adenosyl-L-methionine. Orthophosphate + Diphosphate + S-Adenosyl-L-methionine <=> ATP + L-Methionine + H2O (R00177, EC 2.5.1.6). Catalysed by S-adenosylmethionine synthetase: metK (QYQ93_27185).
2. S-Adenosyl-L-methionine => S-Adenosyl-L-homocysteine. Reaction R04858.
3. S-Adenosyl-L-homocysteine => L-Homocysteine. S-Adenosyl-L-homocysteine + H2O <=> Adenosine + L-Homocysteine (R00192, EC 3.13.2.1). Catalysed by adenosylhomocysteinase: ahcY (QYQ93_27240).
4. L-Serine + L-Homocysteine => L-Cystathionine. Reaction R01290.

[Further reactions]
- S-Methyl-5-thio-D-ribose 1-phosphate <=> S-Methyl-5-thio-D-ribulose 1-phosphate (R04420, EC 5.3.1.23). Catalysed by methylthioribose-1-phosphate isomerase: mtnA (QYQ93_09070).
- 4-Phospho-L-aspartate => L-Aspartate 4-semialdehyde. L-Aspartate 4-semialdehyde + Orthophosphate + NADP+ <=> 4-Phospho-L-aspartate + NADPH + H+ (R02291, EC 1.2.1.11). Catalysed by aspartate-semialdehyde dehydrogenase: asd (QYQ93_19425).
- L-Homocysteine => L-Methionine. 5-Methyltetrahydrofolate + L-Homocysteine <=> Tetrahydrofolate + L-Methionine (R00946, EC 2.1.1.13). Catalysed by 5-methyltetrahydrofolate--homocysteine methyltransferase: metH (QYQ93_12995).
- L-Homocysteine => L-Methionine. 5-Methyltetrahydropteroyltri-L-glutamate + L-Homocysteine <=> Tetrahydropteroyltri-L-glutamate + L-Methionine (R04405, EC 2.1.1.14). Catalysed by 5-methyltetrahydropteroyltriglutamate--homocysteine methyltransferase: metE (QYQ93_12595).
- O-Acetyl-L-serine + Hydrogen sulfide => L-Cysteine. O-Acetyl-L-serine + Hydrogen sulfide <=> L-Cysteine + Acetate (R00897, EC 2.5.1.47). Catalysed by cysteine synthase: QYQ93_21575.
- S-Adenosyl-L-methionine => N-Acyl-L-homoserine lactone + 5'-Methylthioadenosine. Acyl-[acyl-carrier protein] + S-Adenosyl-L-methionine <=> Acyl-carrier protein + 5'-Methylthioadenosine + N-Acyl-L-homoserine lactone (R08940, EC 2.3.1.184). Catalysed by acyl homoserine lactone synthase: QYQ93_14675.
- (S)-2-Aminobutanoate => gamma-L-Glutamyl-L-2-aminobutyrate. ATP + L-Glutamate + (S)-2-Aminobutanoate <=> ADP + Orthophosphate + gamma-L-Glutamyl-L-2-aminobutyrate (R10993, EC 6.3.2.2). Catalysed by glutamate---cysteine ligase: gshA (QYQ93_02215).
- O-Phospho-L-serine <=> 3-Phosphonooxypyruvate. O-Phospho-L-serine + 2-Oxoglutarate <=> 3-Phosphonooxypyruvate + L-Glutamate (R04173, EC 2.6.1.52). Catalysed by phosphoserine aminotransferase: serC (QYQ93_09080).
- 3-Phosphonooxypyruvate <=> 3-Phospho-D-glycerate. 3-Phospho-D-glycerate + NAD+ <=> 3-Phosphonooxypyruvate + NADH + H+ (R01513, EC 1.1.1.95). Catalysed by D-3-phosphoglycerate dehydrogenase / 2-oxoglutarate reductase: serA (QYQ93_27825).
- O-Phospho-L-serine => L-Cysteine. O-Phospho-L-serine + Hydrogen sulfide <=> L-Cysteine + Orthophosphate (R07274, EC 2.5.1.47). Catalysed by cysteine synthase: QYQ93_21575.
- O-Acetyl-L-serine => S-Sulfo-L-cysteine. O-Acetyl-L-serine + Thiosulfate <=> S-Sulfo-L-cysteine + Acetate (R03132, EC 2.5.1.144). Catalysed by S-sulfo-L-cysteine synthase (O-acetyl-L-serine-dependent): cysM (QYQ93_20995).

The pathway described above: Cysteine and methionine metabolism - Pseudomonas khavaziana
KEGG pathway pkv00270
Class: Metabolism > Amino acid metabolism

[Modules complete in this genome]
- Cysteine biosynthesis, serine => cysteine (M00021)
